vernolate biosynthesis II

Organism: Marchantia polymorpha
Source: MpolymorphaCyc enzyme list, placed on PMN pathways by enzyme name (computationally predicted pathway/genome database)

Reaction steps:
1. 1-palmitoyl-2-linoleoyl-phosphatidylcholine + a reduced [NADPH-hemoprotein reductase] + dioxygen => 1-palmitoyl-2-vernoloyl-phosphatidylcholine + an oxidized [NADPH-hemoprotein reductase] + H2O (EC 1.14.14.M33; RXN-11671)
   enzyme: linoleate epoxidase, encoded by Mapoly0132s0024, Mapoly0038s0052

Genes (2): Mapoly0132s0024, Mapoly0038s0052

Identifier: PWY-7634
Synonyms: vernolic acid biosynthesis II
Pathway class: Vernolate Biosynthesis
Linked pathways: a [glycerolipid]-linoleate -> linoleate biosynthesis I (plants)
Expected taxonomic range: Viridiplantae
Expected taxonomic range: Viridiplantae
References: PMID 8267615, 8489257, 11842164, 9572738

Summary (from the reference record of this pathway):
General Background Vernolate (vernolic acid) is an unusual fatty acid with an 18-carbon chain that contains a cis double bond at position 9 and an epoxy group at positions 12-13. This unusual fatty acid is found in high concentration (from 60 up to 75%) in seed oils of several Asteraceae genera, including Stokesia, Vernonia, and Crepis [PMID 7033990], as well as certain Euphorbiaceae species such as Euphorbia lagascae and Bernardia pulchella. Small amount of vernolate and related epoxy fatty acids are also found in Avena sativa (white oat) [PMID 18707115]. Epoxy fatty acids are valuable products and are widely used as plastisizers. The ability of the epoxy group to crosslink makes vernolate-containing oils useful in adhesives and coating materials such as paint. It can also be used as a precursor of monomeric components of nylon-11 and nylon-12. Several types of enzymes have been reported to catalyze the synthesis of vernolate from linoleate. In Crepis palaestina a fatty acid desaturase-like enzyme is responsible for the epoxidation (see vernolate biosynthesis I) [PMID 9572738]. In the plant Euphorbia lagascae two different enzymes have been described - a peroxygenase that can epoxidize free linoleate to generate vernolate [PMID 8267615, 21784965] (see vernolate biosynthesis III), and a cytochrome P450 enzyme (this pathway). About This Pathway The cytochrome P450 has been reported to act on linoleate bound to phosphatidylcholine [PMID 8489257] as well as on free linoleate [PMID 8267615]. A cDNA encoding the enzyme, CYP726A1, was isolated from Euphorbia lagascae and heterologously expressed in yeast, confirming its proposed activity [PMID 11842164]. Its epoxygenase activity was demonstrated in an in vitro enzyme assay with the labeled substrate sn-1-palmitoyl-sn-2-[1[14C]linoleoyl-phosphatidylcholine. The epoxygenase activity was also demonstrated in an in vivo assay of the transgenic yeast cells when the growth medium was supplied with either linoleate or α-linolenate [PMID 11842164].
